A KEGG organism pathway
Organism: Rickettsia parkeri (Prokaryotes > Bacteria > Alphaproteobacteria > Rickettsia)
The steps and any description are KEGG's general ones. This genome's genes are matched to them by orthology.

Reactions
L-Aspartate => 4-Phospho-L-aspartate. ATP + L-Aspartate <=> ADP + 4-Phospho-L-aspartate (R00480, EC 2.7.2.4). Catalysed by aspartate kinase: MC1_06470.
Pyruvate + L-Aspartate 4-semialdehyde => (2S,4S)-4-Hydroxy-2,3,4,5-tetrahydrodipicolinate. L-Aspartate 4-semialdehyde + Pyruvate <=> (2S,4S)-4-Hydroxy-2,3,4,5-tetrahydrodipicolinate + H2O (R10147, EC 4.3.3.7). Catalysed by 4-hydroxy-tetrahydrodipicolinate synthase: MC1_03360.
(2S,4S)-4-Hydroxy-2,3,4,5-tetrahydrodipicolinate => 2,3,4,5-Tetrahydrodipicolinate. 2,3,4,5-Tetrahydrodipicolinate + NAD+ + H2O <=> (2S,4S)-4-Hydroxy-2,3,4,5-tetrahydrodipicolinate + NADH + H+ (R04198, EC 1.17.1.8). Catalysed by 4-hydroxy-tetrahydrodipicolinate reductase: MC1_01060.
(2S,4S)-4-Hydroxy-2,3,4,5-tetrahydrodipicolinate => 2,3,4,5-Tetrahydrodipicolinate. 2,3,4,5-Tetrahydrodipicolinate + NADP+ + H2O <=> (2S,4S)-4-Hydroxy-2,3,4,5-tetrahydrodipicolinate + NADPH + H+ (R04199, EC 1.17.1.8). Catalysed by 4-hydroxy-tetrahydrodipicolinate reductase: MC1_01060.

Other genes on the map
MC1_02405: aspartate-semialdehyde dehydrogenase [K00133; EC 1.2.1.11]

Name of this pathway: Monobactam biosynthesis - Rickettsia parkeri
KEGG pathway rpp00261
Class: Metabolism > Biosynthesis of other secondary metabolites

Monobactams are beta-lactam antibiotics containing a monocyclic beta-lactam nucleus, which is structurally different from penicillin and cephalosporin core structures with another fused ring. This diagram shows biosynthesis of nocardicin A, a naturally occurring monobactam, via the pentapeptide formed by condensation of L-4-hydroxyphenylglycine (L-pHPG), L-arginine and L-serine. Other naturally occurring monobactams are also shown but the biosynthetic pathway is not yet fully characterized. Sulfazecin and other 3-aminomonobactamic acid derivatives are derived from serine or threonine, and tabtoxinine-beta-lactam is a phytotoxin. Aztreonam, a synthetic monobactam originally isolated as SQ 26,180 from Chromobacterium violaceum, is the first clinically used monobactam.
